Pathway: C5-Branched dibasic acid metabolism - Xenorhabdus sp. TH1
KEGG pathway xet00660
Organism: Xenorhabdus sp. TH1 (Prokaryotes > Bacteria > Enterobacteria > Xenorhabdus)
Derived from the reference map by orthology, which does not show that the pathway is active here.
Only part of this genome's gene assignments is listed here.
Class: Metabolism > Carbohydrate metabolism

Reactions:
  D-erythro-3-Methylmalate <=> 2-Oxobutanoate. 2-Oxobutanoate + CO2 + NADH + H+ <=> D-erythro-3-Methylmalate + NAD+ (R00994, EC 1.1.1.85). Catalysed by 3-isopropylmalate dehydrogenase: leuB (WDV74_03700).
  Pyruvate => (S)-2-Acetolactate. (S)-2-Acetolactate + CO2 <=> 2 Pyruvate (R00226, EC 2.2.1.6). Catalysed by acetolactate synthase I/III small subunit: ilvN (WDV74_03725); acetolactate synthase II small subunit: ilvM (WDV74_15550).
  Itaconate <=> Itaconyl-CoA. ATP + Itaconate + CoA <=> ADP + Orthophosphate + Itaconyl-CoA (R02404, EC 6.2.1.5). Catalysed by succinyl-CoA synthetase alpha subunit: sucD (WDV74_11210); succinyl-CoA synthetase beta subunit: sucC (WDV74_11215).
